Organism: Nesterenkonia sedimenti. Proteins placed by automatic annotation (unreviewed entries).

Sub-pathway: D-glyceraldehyde 3-phosphate and glycerone phosphate from D-glucose
Step 2 of 4: glucose-6-phosphate isomerase (EC 5.3.1.9). Genes: pgi (HGQ17_00835, A0A7X8YCL7)
  alpha-D-glucose 6-phosphate = beta-D-fructose 6-phosphate [RHEA:11816]
Step 3 of 4: 6-phosphofructokinase (EC 2.7.1.11). Genes: pfkA (HGQ17_03180, A0A7X8TI39)
  beta-D-fructose 6-phosphate + ATP = beta-D-fructose 1,6-bisphosphate + ADP + H(+) [RHEA:16109]
Step 4 of 4: fructose-bisphosphate aldolase (EC 4.1.2.13). Genes: fbaA (HGQ17_05230, A0A7X8TIY8)
  beta-D-fructose 1,6-bisphosphate = D-glyceraldehyde 3-phosphate + dihydroxyacetone phosphate [RHEA:14729]

Sub-pathway: D-glyceraldehyde 3-phosphate from glycerone phosphate
Step 1 of 1: triose-phosphate isomerase (EC 5.3.1.1). Genes: tpiA (HGQ17_00815, A0A7X8TH37)
  D-glyceraldehyde 3-phosphate = dihydroxyacetone phosphate [RHEA:18585]

Sub-pathway: pyruvate from D-glyceraldehyde 3-phosphate
Step 2 of 5: phosphoglycerate kinase (EC 2.7.2.3). Genes: pgk (HGQ17_00810, A0A7X8TH12)
  (2R)-3-phosphoglycerate + ATP = (2R)-3-phospho-glyceroyl phosphate + ADP [RHEA:14801]
Step 3 of 5: phosphoglycerate mutase (2,3-diphosphoglycerate-dependent) (EC 5.4.2.11); phosphoglycerate mutase (2,3-diphosphoglycerate-independent) (EC 5.4.2.12). Genes: gpmA (HGQ17_10490, A0A7X8TKU1)
  (2R)-2-phosphoglycerate = (2R)-3-phosphoglycerate [RHEA:15901]
Step 4 of 5: phosphopyruvate hydratase (EC 4.2.1.11). Genes: eno (HGQ17_10100, A0A7X8TKP0)
  (2R)-2-phosphoglycerate = phosphoenolpyruvate + H2O [RHEA:10164]
Step 5 of 5: pyruvate kinase (EC 2.7.1.40). Genes: pyk (HGQ17_09400, A0A7X8TK18)
  pyruvate + ATP = phosphoenolpyruvate + ADP + H(+) [RHEA:18157]

Not placed at a step:
Other members. Genes: HGQ17_13645 (A0A7X8YEW4)

Pathway: glycolysis (carbohydrate degradation) in Nesterenkonia sedimenti.
